A KEGG organism pathway
Organism: Corynebacterium kefirresidentii (Prokaryotes > Bacteria > Actinomycetota > Corynebacterium)
The steps and any description are KEGG's general ones. This genome's genes are matched to them by orthology.

[Reactions]
- beta-Alanine <=> 3-Oxopropanoate. beta-Alanine + 2-Oxoglutarate <=> 3-Oxopropanoate + L-Glutamate (R00908, EC 2.6.1.19). Catalysed by 4-aminobutyrate aminotransferase / (S)-3-amino-2-methylpropionate transaminase / 5-aminovalerate transaminase: gabT (I6I12_00485).
- beta-Alanine => Pantothenate. ATP + (R)-Pantoate + beta-Alanine <=> AMP + Diphosphate + Pantothenate (R02473, EC 6.3.2.1). Catalysed by pantoate--beta-alanine ligase: I6I12_02520.
- 3-Ureidopropionate <=> beta-Alanine. 3-Ureidopropionate + H2O <=> beta-Alanine + CO2 + Ammonia (R00905, EC 3.5.1.6). Catalysed by beta-ureidopropionase / N-carbamoyl-L-amino-acid hydrolase: I6I12_00470.

Name of this pathway: beta-Alanine metabolism - Corynebacterium kefirresidentii
KEGG pathway ckf00410
Class: Metabolism > Metabolism of other amino acids
